# Cytoskeleton organisation > cytoskeleton-plasma membrane-cell wall interface

Organism: Triticum turgidum
Source: MapMan bin assignment (PLAZA 5.0)

Cytoskeleton organisation > cytoskeleton-plasma membrane-cell wall interface > integrin-like protein (AT14a) (3):
TRITD4Bv1G155840 TRITD2Av1G010080 TRITD4Av1G014320

Cytoskeleton organisation > cytoskeleton-plasma membrane-cell wall interface > microtubule - plasma membrane linkage regulator (IQD13) (2):
TRITD3Av1G232860, TRITD3Bv1G221030

Identifier: 20.6
Parent bin: Cytoskeleton organisation
Child terms with annotated genes: Cytoskeleton organisation > cytoskeleton-plasma membrane-cell wall interface > integrin-like protein (AT14a) (3); Cytoskeleton organisation > cytoskeleton-plasma membrane-cell wall interface > microtubule - plasma membrane linkage regulator (IQD13) (2)
